A KEGG organism pathway
Organism: Sphingobacterium zhuxiongii (Prokaryotes > Bacteria > Bacteroidota > Sphingobacterium)
Genes are placed on KEGG's reference pathway by orthology. The organism may not use every step.

## Reaction sequence 1
Step 1: Phosphoenolpyruvate + CO2 => Oxaloacetate. Orthophosphate + Oxaloacetate <=> H2O + Phosphoenolpyruvate + CO2 (R00345, EC 4.1.1.31). Catalysed by phosphoenolpyruvate carboxylase: GFH32_04710.
Step 2: Oxaloacetate => (S)-Malate. (S)-Malate + NAD+ <=> Oxaloacetate + NADH + H+ (R00342, EC 1.1.1.37). Catalysed by malate dehydrogenase: GFH32_12690.

## Reaction sequence 2 (genes listed for only part of it)
Step 1: CO2 + D-Ribulose 1,5-bisphosphate => 3-Phospho-D-glycerate. Reaction R00024. No gene is listed for this step.
Step 2: 3-Phospho-D-glycerate => 3-Phospho-D-glyceroyl phosphate. ATP + 3-Phospho-D-glycerate <=> ADP + 3-Phospho-D-glyceroyl phosphate (R01512, EC 2.7.2.3). Catalysed by phosphoglycerate kinase: pgk (GFH32_04645).
Step 3: 3-Phospho-D-glyceroyl phosphate => D-Glyceraldehyde 3-phosphate. D-Glyceraldehyde 3-phosphate + Orthophosphate + NAD+ <=> 3-Phospho-D-glyceroyl phosphate + NADH + H+ (R01061, EC 1.2.1.12). Catalysed by glyceraldehyde 3-phosphate dehydrogenase (phosphorylating): gap (GFH32_05300), gap (GFH32_05815), GFH32_16560.
Step 4: D-Glyceraldehyde 3-phosphate <=> Glycerone phosphate (R01015, EC 5.3.1.1). Catalysed by triosephosphate isomerase (TIM): GFH32_09400.
Step 5: D-Glyceraldehyde 3-phosphate + Glycerone phosphate => D-Fructose 1,6-bisphosphate. D-Fructose 1,6-bisphosphate <=> Glycerone phosphate + D-Glyceraldehyde 3-phosphate (R01068, EC 4.1.2.13). Catalysed by fructose-bisphosphate aldolase, class II: fbaA (GFH32_06960).
Step 6: D-Fructose 1,6-bisphosphate => D-Fructose 6-phosphate. D-Fructose 1,6-bisphosphate + H2O <=> D-Fructose 6-phosphate + Orthophosphate (R00762, EC 3.1.3.11). Catalysed by fructose-1,6-bisphosphatase I: GFH32_11425.
Step 7: D-Fructose 6-phosphate + D-Glyceraldehyde 3-phosphate <=> D-Erythrose 4-phosphate + D-Xylulose 5-phosphate (R01067, EC 2.2.1.1). Catalysed by transketolase: GFH32_13990, GFH32_13995.
Step 8: D-Erythrose 4-phosphate + Glycerone phosphate => Sedoheptulose 1,7-bisphosphate. Sedoheptulose 1,7-bisphosphate <=> Glycerone phosphate + D-Erythrose 4-phosphate (R01829, EC 4.1.2.13). Catalysed by fructose-bisphosphate aldolase, class II: fbaA.
Step 9: From the product of step 7: D-Erythrose 4-phosphate + D-Fructose 6-phosphate => Sedoheptulose 7-phosphate + D-Glyceraldehyde 3-phosphate. Sedoheptulose 7-phosphate + D-Glyceraldehyde 3-phosphate <=> D-Erythrose 4-phosphate + D-Fructose 6-phosphate (R08575, EC 2.2.1.2). Catalysed by transaldolase: fsa (GFH32_12705).
Step 10: From the product of step 8: Sedoheptulose 1,7-bisphosphate => Sedoheptulose 7-phosphate. Reaction R01845. No gene is listed for this step.
Step 11: Sedoheptulose 7-phosphate + D-Glyceraldehyde 3-phosphate <=> D-Ribose 5-phosphate + D-Xylulose 5-phosphate (R01641, EC 2.2.1.1). Catalysed by transketolase: GFH32_13990, GFH32_13995.
Step 12: D-Ribose 5-phosphate <=> D-Ribulose 5-phosphate (R01056, EC 5.3.1.6). Catalysed by ribose 5-phosphate isomerase B: rpiB (GFH32_03430).
Step 13: From the product of step 11: D-Xylulose 5-phosphate => D-Ribulose 5-phosphate. D-Ribulose 5-phosphate <=> D-Xylulose 5-phosphate (R01529, EC 5.1.3.1). Catalysed by ribulose-phosphate 3-epimerase: GFH32_10825.
Step 14: D-Ribulose 5-phosphate => D-Ribulose 1,5-bisphosphate. Reaction R01523. No gene is listed for this step.

## Further reactions
- Oxaloacetate => Phosphoenolpyruvate. ATP + Oxaloacetate <=> ADP + Phosphoenolpyruvate + CO2 (R00341, EC 4.1.1.49). Catalysed by phosphoenolpyruvate carboxykinase (ATP): pckA (GFH32_05895), pckA (GFH32_11430).
- (S)-Malate <=> Pyruvate + CO2. (S)-Malate + NADP+ <=> Pyruvate + CO2 + NADPH + H+ (R00216, EC 1.1.1.40). Catalysed by malate dehydrogenase (oxaloacetate-decarboxylating)(NADP+): GFH32_02175.

Name of this pathway: Carbon fixation in photosynthetic organisms - Sphingobacterium zhuxiongii
KEGG pathway sphe00710
Class: Metabolism > Energy metabolism

## Modules complete in this genome
- CAM (Crassulacean acid metabolism), dark (M00168)
